L-proline degradation into L-glutamate in Buttiauxella agrestis ATCC 33320

Class: Amino-acid degradation. Proteins placed by automatic annotation (unreviewed entries).

Sub-pathway: L-glutamate from L-proline
Step 2 of 2: L-glutamate gamma-semialdehyde dehydrogenase (EC 1.2.1.88); proline dehydrogenase (EC 1.5.5.2). Genes: putA (GBAG_1368, A0A085GGZ9)
  L-glutamate 5-semialdehyde + NAD(+) + H2O = L-glutamate + NADH + 2 H(+) [RHEA:30235]
  L-proline + a quinone = (S)-1-pyrroline-5-carboxylate + a quinol + H(+) [RHEA:23784]
